# C5-Branched dibasic acid metabolism - Propioniciclava soli
KEGG pathway psoi00660
Organism: Propioniciclava soli (Prokaryotes > Bacteria > Actinomycetota > Propioniciclava)
Derived from the reference map by orthology, which does not show that the pathway is active here.
Only part of this genome's gene assignments is listed here.
Class: Metabolism > Carbohydrate metabolism

[Reactions]
  (R)-2-Methylmalate <=> 2-Methylmaleate. (R)-2-Methylmalate <=> 2-Methylmaleate + H2O (R03896, EC 4.2.1.35). Catalysed by 3-isopropylmalate/(R)-2-methylmalate dehydratase large subunit: leuC (PCC79_07275); 3-isopropylmalate/(R)-2-methylmalate dehydratase small subunit: leuD (PCC79_07280).
  2-Methylmaleate <=> D-erythro-3-Methylmalate. 2-Methylmaleate + H2O <=> D-erythro-3-Methylmalate (R03898, EC 4.2.1.35). Catalysed by 3-isopropylmalate/(R)-2-methylmalate dehydratase large subunit: leuC; 3-isopropylmalate/(R)-2-methylmalate dehydratase small subunit: leuD.
  Pyruvate => (S)-2-Acetolactate. (S)-2-Acetolactate + CO2 <=> 2 Pyruvate (R00226, EC 2.2.1.6). Catalysed by acetolactate synthase I/III small subunit: ilvN (PCC79_07170).
  Itaconate <=> Itaconyl-CoA. ATP + Itaconate + CoA <=> ADP + Orthophosphate + Itaconyl-CoA (R02404, EC 6.2.1.5). Catalysed by succinyl-CoA synthetase alpha subunit: sucD (PCC79_05290); succinyl-CoA synthetase beta subunit: sucC (PCC79_05285).
